CDP-diacylglycerol biosynthesis in Pseudomonas laurylsulfativorans

Class: Phospholipid metabolism. Proteins placed by automatic annotation (unreviewed entries).

Sub-pathway: CDP-diacylglycerol from sn-glycerol 3-phosphate
Step 1 of 3: glycerol-3-phosphate 1-O-acyltransferase (EC 2.3.1.15). Genes: plsB (B0D71_08480, A0A2S3VSK0)
  sn-glycerol 3-phosphate + an acyl-CoA = a 1-acyl-sn-glycero-3-phosphate + CoA [RHEA:15325]
Step 2 of 3: 1-acylglycerol-3-phosphate O-acyltransferase (EC 2.3.1.51). Genes: B0D71_11390 (A0A2S3VQ16)
  a 1-acyl-sn-glycero-3-phosphate + an acyl-CoA = a 1,2-diacyl-sn-glycero-3-phosphate + CoA [RHEA:19709]
Step 3 of 3: phosphatidate cytidylyltransferase (EC 2.7.7.41). Genes: B0D71_08585 (A0A2S3VSQ7)
  a 1,2-diacyl-sn-glycero-3-phosphate + CTP + H(+) = a CDP-1,2-diacyl-sn-glycerol + diphosphate [RHEA:16229]
